A KEGG organism pathway
Organism: Mycoplasmoides genitalium G37 (Prokaryotes > Bacteria > Mycoplasmatota > Mycoplasmoides)
The steps and any description are KEGG's general ones. This genome's genes are matched to them by orthology.

Reactions
  L-Methionine => S-Adenosyl-L-methionine. Orthophosphate + Diphosphate + S-Adenosyl-L-methionine <=> ATP + L-Methionine + H2O (R00177, EC 2.5.1.6). Catalysed by S-adenosylmethionine synthetase: metK (MG_047).
  Mercaptopyruvate => 3-Mercaptolactate. 3-Mercaptolactate + NAD+ <=> Mercaptopyruvate + NADH + H+ (R03104, EC 1.1.1.27). Catalysed by L-lactate dehydrogenase: ldh (MG_460).

The pathway described above: Cysteine and methionine metabolism - Mycoplasmoides genitalium G37
KEGG pathway mge00270
Class: Metabolism > Amino acid metabolism
